Organism: Fonsecaea multimorphosa CBS 102226. Proteins placed by automatic annotation (unreviewed entries).

Other members. Genes: Z520_08555 (A0A0D2JR58)

Pathway: L-arabinan degradation (glycan metabolism) in Fonsecaea multimorphosa CBS 102226.
